Organism: Mycolicibacterium hippocampi. Proteins placed by automatic annotation (unreviewed entries).

Sub-pathway: N(2)-acetyl-L-ornithine from L-glutamate
Step 1 of 4: amino-acid N-acetyltransferase (EC 2.3.1.1); glutamate N-acetyltransferase (EC 2.3.1.35). Genes: argJ (MHIP_37010, A0A7I9ZRA6), argJ (HLY00_6029, A0A850PKD0)
  L-glutamate + acetyl-CoA = N-acetyl-L-glutamate + CoA + H(+) [RHEA:24292]
  N(2)-acetyl-L-ornithine + L-glutamate = N-acetyl-L-glutamate + L-ornithine [RHEA:15349]
Step 2 of 4: acetylglutamate kinase (EC 2.7.2.8). Genes: argB (MHIP_37020, A0A7I9ZQS5), argB (HLY00_6030, A0A850PKX1)
  N-acetyl-L-glutamate + ATP = N-acetyl-L-glutamyl 5-phosphate + ADP [RHEA:14629]
Step 3 of 4: N-acetyl-gamma-glutamyl-phosphate reductase (EC 1.2.1.38). Genes: argC (MHIP_37000, A0A7I9ZR47), argC (HLY00_6028, A0A850PQH7)
  N-acetyl-L-glutamate 5-semialdehyde + phosphate + NADP(+) = N-acetyl-L-glutamyl 5-phosphate + NADPH + H(+) [RHEA:21588]
Step 4 of 4: acetylornithine transaminase (EC 2.6.1.11). Genes: argD (MHIP_37030, A0A7I9ZQ97), argD (HLY00_6031, A0A850PSA6)
  N(2)-acetyl-L-ornithine + 2-oxoglutarate = N-acetyl-L-glutamate 5-semialdehyde + L-glutamate [RHEA:18049]

Sub-pathway: carbamoyl phosphate from bicarbonate
Step 1 of 1: carbamoyl-phosphate synthase (glutamine-hydrolyzing) (EC 6.3.5.5). Genes: carA (MHIP_34180, A0A7I9ZPL8), carA (HLY00_993, A0A850PNN3)
  hydrogencarbonate + L-glutamine + 2 ATP + H2O = carbamoyl phosphate + L-glutamate + 2 ADP + phosphate + 2 H(+) [RHEA:18633]
  L-glutamine + H2O = L-glutamate + NH4(+) [RHEA:15889]
Step 1 of 1: carbamoyl-phosphate synthase (glutamine-hydrolyzing) (EC 6.3.5.5); carbamoyl-phosphate synthase (ammonia) (EC 6.3.4.16). Genes: carB (MHIP_34190, A0A7I9ZQH2), carB (HLY00_994, A0A850PPL0)
  hydrogencarbonate + L-glutamine + 2 ATP + H2O = carbamoyl phosphate + L-glutamate + 2 ADP + phosphate + 2 H(+) [RHEA:18633]
  hydrogencarbonate + NH4(+) + 2 ATP = carbamoyl phosphate + 2 ADP + phosphate + 2 H(+) [RHEA:18029]

Sub-pathway: L-arginine from L-ornithine and carbamoyl phosphate
Step 2 of 3: argininosuccinate synthase (EC 6.3.4.5). Genes: argG (MHIP_37060, A0A7I9ZR27), argG (HLY00_6034, A0A850PR65)
  L-citrulline + L-aspartate + ATP = 2-(N(omega)-L-arginino)succinate + AMP + diphosphate + H(+) [RHEA:10932]
Step 3 of 3: argininosuccinate lyase (EC 4.3.2.1). Genes: argH (MHIP_37070, A0A7I9ZQB5), argH (HLY00_6035, A0A850PS95)
  2-(N(omega)-L-arginino)succinate = fumarate + L-arginine [RHEA:24020]

Not placed at a step:
Other members. Genes: argR (MHIP_37050, A0A7I9ZQA2), argR (HLY00_6033, A0A850PL10)

Pathway: L-arginine biosynthesis (amino-acid biosynthesis) in Mycolicibacterium hippocampi.
